Riboflavin biosynthesis in Acidovorax delafieldii 2AN

Class: Cofactor biosynthesis. Proteins placed by automatic annotation (unreviewed entries).

Sub-pathway: 2-hydroxy-3-oxobutyl phosphate from D-ribulose 5-phosphate
Step 1 of 1: 3,4-dihydroxy-2-butanone-4-phosphate synthase (EC 4.1.99.12). Genes: ribB (AcdelDRAFT_4355, C5TBS5)
  D-ribulose 5-phosphate = (2S)-2-hydroxy-3-oxobutyl phosphate + formate + H(+) [RHEA:18457]

Sub-pathway: 5-amino-6-(D-ribitylamino)uracil from GTP
Step 2 of 4: diaminohydroxyphosphoribosylaminopyrimidine deaminase (EC 3.5.4.26); 5-amino-6-(5-phosphoribosylamino)uracil reductase (EC 1.1.1.193). Genes: AcdelDRAFT_0562 (C5T0Y2)
  2,5-diamino-6-hydroxy-4-(5-phosphoribosylamino)-pyrimidine + H2O + H(+) = 5-amino-6-(5-phospho-D-ribosylamino)uracil + NH4(+) [RHEA:21868]
  5-amino-6-(5-phospho-D-ribitylamino)uracil + NADP(+) = 5-amino-6-(5-phospho-D-ribosylamino)uracil + NADPH + H(+) [RHEA:17845]

Sub-pathway: riboflavin from 2-hydroxy-3-oxobutyl phosphate and 5-amino-6-(D-ribitylamino)uracil
Step 1 of 2: 6,7-dimethyl-8-ribityllumazine synthase (EC 2.5.1.78). Genes: ribH (AcdelDRAFT_4354, C5TBS4)
  (2S)-2-hydroxy-3-oxobutyl phosphate + 5-amino-6-(D-ribitylamino)uracil = 6,7-dimethyl-8-(1-D-ribityl)lumazine + phosphate + 2 H2O + H(+) [RHEA:26152]
